L-phenylalanine biosynthesis in Vreelandella subglaciescola

Class: Amino-acid biosynthesis. Proteins placed by automatic annotation (unreviewed entries).

Sub-pathway: phenylpyruvate from prephenate
Step 1 of 1: prephenate dehydratase (EC 4.2.1.51); chorismate mutase (EC 5.4.99.5). Genes: SAMN05878437_0198 (A0A1M7EFZ0)
  prephenate + H(+) = 3-phenylpyruvate + CO2 + H2O [RHEA:21648]
  chorismate = prephenate [RHEA:13897]
